Phenylacetate degradation in Streptomyces gardneri

Class: Aromatic compound metabolism. Proteins placed by automatic annotation (unreviewed entries).

Member: phenylacetate--CoA ligase (EC 6.2.1.30). Genes: SGA01_01150 (A0A4Y3RFE3)
  2-phenylacetate + ATP + CoA = phenylacetyl-CoA + AMP + diphosphate [RHEA:20956]
